# Medtr7g110720 targets

Organism: Medicago truncatula
Source: PlantRegMap
Method: promoter scan with the factor's binding motif, no further support

Genes with the motif in their promoter (570):
Medtr0004s0600, Medtr0005s0110, Medtr0012s0280, Medtr0019s0040, Medtr0024s0250, Medtr0030s0170, Medtr0045s0160, Medtr0097s0010, Medtr0124s0070, Medtr0203s0040, Medtr0221s0060, Medtr0432s0020, Medtr0432s0030, Medtr0443s0060, Medtr0468s0010, Medtr0499s0020, Medtr0633s0010, Medtr0938s0010, Medtr1386s0010, Medtr1614s0010, Medtr1728s0010, Medtr1857s0010, Medtr1976s0010, Medtr1988s0010, Medtr1g007440,
Medtr1g007450, Medtr1g007690, Medtr1g012010, Medtr1g012390, Medtr1g015310, Medtr1g020000, Medtr1g021027, Medtr1g021230, Medtr1g021250, Medtr1g021635, Medtr1g022005, Medtr1g026100, Medtr1g026310, Medtr1g026430, Medtr1g026560, Medtr1g027470, Medtr1g027710, Medtr1g028280, Medtr1g029760, Medtr1g030400, Medtr1g030570, Medtr1g034450, Medtr1g035660, Medtr1g035850, Medtr1g036680,
Medtr1g038900, Medtr1g040145, Medtr1g040355, Medtr1g041485, Medtr1g043320, Medtr1g051215, Medtr1g052765, Medtr1g054525, Medtr1g054570, Medtr1g055265, Medtr1g056280, Medtr1g057290, Medtr1g057370, Medtr1g058540, Medtr1g061540, Medtr1g062840, Medtr1g067560, Medtr1g067650, Medtr1g069105, Medtr1g069195, Medtr1g069540, Medtr1g070405, Medtr1g076210, Medtr1g078190, Medtr1g078420,
Medtr1g080510, Medtr1g081420, Medtr1g081540, Medtr1g081610, Medtr1g082820, Medtr1g083885, Medtr1g088765, Medtr1g088940, Medtr1g089085, Medtr1g090707, Medtr1g091420, Medtr1g091880, Medtr1g093280, Medtr1g093300, Medtr1g101250, Medtr1g102335, Medtr1g102520, Medtr1g102590, Medtr1g102920, Medtr1g103600, Medtr1g103700, Medtr1g111380, Medtr1g111560, Medtr1g113980, Medtr1g114280,
Medtr1g115590, Medtr1g115930, Medtr1g492770, Medtr2160s0010, Medtr2g005700, Medtr2g007570, Medtr2g008030, Medtr2g008290, Medtr2g008410, Medtr2g010820, Medtr2g012360, Medtr2g014310, Medtr2g016160, Medtr2g016530, Medtr2g016780, Medtr2g017670, Medtr2g019360, Medtr2g022890, Medtr2g023980, Medtr2g024290, Medtr2g027270, Medtr2g028365, Medtr2g029120, Medtr2g030030, Medtr2g034880,
Medtr2g037255, Medtr2g037800, Medtr2g037810, Medtr2g038160, Medtr2g040840, Medtr2g043230, Medtr2g045420, Medtr2g046300, Medtr2g055250, Medtr2g061670, Medtr2g065840, Medtr2g067980, Medtr2g073070, Medtr2g074820, Medtr2g075950, Medtr2g076900, Medtr2g079960, Medtr2g081870, Medtr2g082185, Medtr2g083520, Medtr2g084105, Medtr2g084420, Medtr2g086770, Medtr2g090520, Medtr2g093050,
Medtr2g093060, Medtr2g097370, Medtr2g097390, Medtr2g100250, Medtr2g101510, Medtr2g103610, Medtr2g435540, Medtr2g460590, Medtr2g461120, Medtr3g005220, Medtr3g006080, Medtr3g007260, Medtr3g011820, Medtr3g012200, Medtr3g012450, Medtr3g013500, Medtr3g015560, Medtr3g016320, Medtr3g020980, Medtr3g021050, Medtr3g021330, Medtr3g025550, Medtr3g026920, Medtr3g028380, Medtr3g034130,
Medtr3g040760, Medtr3g040770, Medtr3g052270, Medtr3g055920, Medtr3g056320, Medtr3g057860, Medtr3g060270, Medtr3g061850, Medtr3g067995, Medtr3g068155, Medtr3g069570, Medtr3g070650, Medtr3g071340, Medtr3g071605, Medtr3g072930, Medtr3g073140, Medtr3g073940, Medtr3g078670, Medtr3g079420, Medtr3g080417, Medtr3g083500, Medtr3g083570, Medtr3g085970, Medtr3g086150, Medtr3g086670,
Medtr3g087910, Medtr3g088380, Medtr3g088855, Medtr3g088975, Medtr3g089977, Medtr3g090210, Medtr3g093490, Medtr3g093730, Medtr3g096670, Medtr3g096840, Medtr3g097290, Medtr3g100690, Medtr3g100950, Medtr3g106285, Medtr3g106390, Medtr3g106960, Medtr3g107070, Medtr3g107703, Medtr3g108670, Medtr3g110530, Medtr3g111520, Medtr3g112020, Medtr3g112460, Medtr3g113040, Medtr3g117280,
Medtr3g117680, Medtr3g448970, Medtr3g449880, Medtr3g450390, Medtr3g452790, Medtr3g462310, Medtr3g462390, Medtr3g462490, Medtr3g463480, Medtr3g463760, Medtr3g467550, Medtr4g006460, Medtr4g007650, Medtr4g007850, Medtr4g007860, Medtr4g008880, Medtr4g009635, Medtr4g010060, Medtr4g010720, Medtr4g011840, Medtr4g013320, Medtr4g014300, Medtr4g017250, Medtr4g018840, Medtr4g019990,
Medtr4g020720, Medtr4g021765, Medtr4g022950, Medtr4g024810, Medtr4g024930, Medtr4g025710, Medtr4g025930, Medtr4g029170, Medtr4g029320, Medtr4g031190, Medtr4g031770, Medtr4g032460, Medtr4g033395, Medtr4g036080, Medtr4g036170, Medtr4g037005, Medtr4g037015, Medtr4g046737, Medtr4g046870, Medtr4g049480, Medtr4g049830, Medtr4g057210, Medtr4g058025, Medtr4g063655, Medtr4g065113,
Medtr4g065610, Medtr4g070200, Medtr4g070670, Medtr4g073490, Medtr4g076170, Medtr4g076370, Medtr4g077030, Medtr4g077100, Medtr4g079580, Medtr4g081685, Medtr4g083140, Medtr4g085630, Medtr4g087380, Medtr4g087520, Medtr4g087875, Medtr4g090535, Medtr4g091760, Medtr4g093845, Medtr4g094428, Medtr4g095730, Medtr4g097490, Medtr4g098830, Medtr4g101190, Medtr4g104980, Medtr4g106410,
Medtr4g107780, Medtr4g108250, Medtr4g113960, Medtr4g114940, Medtr4g125000, Medtr4g125600, Medtr4g130190, Medtr4g130810, Medtr4g133300, Medtr4g134510, Medtr5g004960, Medtr5g008470, Medtr5g009830, Medtr5g010910, Medtr5g011060, Medtr5g014040, Medtr5g017370, Medtr5g018050, Medtr5g018060, Medtr5g021030, Medtr5g023060, Medtr5g029935, Medtr5g032370, Medtr5g032870, Medtr5g032930,
Medtr5g033430, Medtr5g034450, Medtr5g036080, Medtr5g036180, Medtr5g038570, Medtr5g039560, Medtr5g040660, Medtr5g041320, Medtr5g043140, Medtr5g044470, Medtr5g044610, Medtr5g045520, Medtr5g046430, Medtr5g047480, Medtr5g047670, Medtr5g055680, Medtr5g055720, Medtr5g061450, Medtr5g061460, Medtr5g061560, Medtr5g062290, Medtr5g065140, Medtr5g066450, Medtr5g067450, Medtr5g067980,
Medtr5g068940, Medtr5g069230, Medtr5g069690, Medtr5g071780, Medtr5g073830, Medtr5g075980, Medtr5g077770, Medtr5g080800, Medtr5g082000, Medtr5g083150, Medtr5g083860, Medtr5g086040, Medtr5g087710, Medtr5g088770, Medtr5g088850, Medtr5g089820, Medtr5g092085, Medtr5g092160, Medtr5g092440, Medtr5g092980, Medtr5g093460, Medtr5g094060, Medtr5g095540, Medtr5g097810, Medtr5g098530,
Medtr5g099130, Medtr5g459010, Medtr6g004700, Medtr6g004710, Medtr6g004810, Medtr6g006800, Medtr6g007040, Medtr6g007887, Medtr6g012640, Medtr6g015505, Medtr6g015585, Medtr6g016545, Medtr6g022460, Medtr6g027030, Medtr6g028110, Medtr6g029420, Medtr6g033465, Medtr6g034655, Medtr6g034955, Medtr6g037080, Medtr6g037090, Medtr6g039190, Medtr6g040190, Medtr6g046370, Medtr6g046760,
Medtr6g051425, Medtr6g053270, Medtr6g053790, Medtr6g055650, Medtr6g057740, Medtr6g059810, Medtr6g059930, Medtr6g065700, Medtr6g065980, Medtr6g069580, Medtr6g071317, Medtr6g072730, Medtr6g074880, Medtr6g075240, Medtr6g075250, Medtr6g076210, Medtr6g077460, Medtr6g078410, Medtr6g080200, Medtr6g081745, Medtr6g082730, Medtr6g082870, Medtr6g082980, Medtr6g083980, Medtr6g084470,
Medtr6g084710, Medtr6g084900, Medtr6g444930, Medtr6g452920, Medtr6g453130, Medtr6g463360, Medtr6g464160, Medtr6g464330, Medtr7g005390, Medtr7g006370, Medtr7g010440, Medtr7g011950, Medtr7g013140, Medtr7g013590, Medtr7g018420, Medtr7g018490, Medtr7g019160, Medtr7g022360, Medtr7g022750, Medtr7g027013, Medtr7g027120, Medtr7g028432, Medtr7g028435, Medtr7g029145, Medtr7g029630,
Medtr7g033320, Medtr7g033705, Medtr7g035055, Medtr7g035290, Medtr7g037795, Medtr7g050390, Medtr7g050860, Medtr7g051230, Medtr7g056257, Medtr7g056670, Medtr7g056727, Medtr7g060370, Medtr7g060680, Medtr7g060770, Medtr7g062790, Medtr7g063170, Medtr7g068020, Medtr7g069460, Medtr7g070250, Medtr7g073590, Medtr7g075810, Medtr7g076540, Medtr7g077235, Medtr7g078630, Medtr7g079030,
Medtr7g079180, Medtr7g079640, Medtr7g080230, Medtr7g081340, Medtr7g082590, Medtr7g082600, Medtr7g083240, Medtr7g084805, Medtr7g087140, Medtr7g087560, Medtr7g088040, Medtr7g088060, Medtr7g088950, Medtr7g089600, Medtr7g090720, Medtr7g091290, Medtr7g091490, Medtr7g094600, Medtr7g098550, Medtr7g099910, Medtr7g100520, Medtr7g101810, Medtr7g102510, Medtr7g105460, Medtr7g106050,
Medtr7g106080, Medtr7g109320, Medtr7g110090, Medtr7g111940, Medtr7g113800, Medtr7g115460, Medtr7g116150, Medtr7g117595, Medtr7g117710, Medtr7g407000, Medtr7g451710, Medtr8g007520, Medtr8g009322, Medtr8g012200, Medtr8g012705, Medtr8g014520, Medtr8g014700, Medtr8g016260, Medtr8g017100, Medtr8g017570, Medtr8g018100, Medtr8g018260, Medtr8g018470, Medtr8g019730, Medtr8g022860,
Medtr8g023140, Medtr8g024310, Medtr8g027565, Medtr8g030500, Medtr8g030890, Medtr8g035990, Medtr8g036175, Medtr8g040910, Medtr8g041220, Medtr8g042470, Medtr8g042780, Medtr8g055880, Medtr8g058745, Medtr8g063440, Medtr8g069925, Medtr8g071940, Medtr8g072220, Medtr8g072510, Medtr8g073730, Medtr8g074730, Medtr8g075195, Medtr8g075300, Medtr8g078710, Medtr8g079550, Medtr8g080100,
Medtr8g091700, Medtr8g095040, Medtr8g095110, Medtr8g096410, Medtr8g098445, Medtr8g099300, Medtr8g099320, Medtr8g099325, Medtr8g099575, Medtr8g101360, Medtr8g102190, Medtr8g102860, Medtr8g104390, Medtr8g104770, Medtr8g461570, Medtr8g466960, Medtr8g468080, Medtr8g468450, Medtr8g469970, Medtr8g469980
